Organism: Thermopolyspora flexuosa. Proteins placed by automatic annotation (unreviewed entries).

Other members. Genes: efp (FHX40_2760, A0A543IZN1)

Pathway: polypeptide chain elongation (protein biosynthesis) in Thermopolyspora flexuosa.
